A KEGG organism pathway
Organism: Streptomyces liangshanensis (Prokaryotes > Bacteria > Actinomycetota > Streptomyces)
Genes are placed on KEGG's reference pathway by orthology. The organism may not use every step.

Reactions
Acarbose => Acarbose 7IV-phosphate. ATP + Acarbose <=> ADP + Acarbose 7IV-phosphate (R11184, EC 2.7.1.187). Catalysed by acarbose 7IV-phosphotransferase: HA039_04205.
D-Glucose 1-phosphate => dTDP-glucose. dTTP + D-Glucose 1-phosphate <=> Diphosphate + dTDP-glucose (R02328, EC 2.7.7.24). Catalysed by glucose-1-phosphate thymidylyltransferase: rfbA (HA039_05800), HA039_23520.
dTDP-glucose => dTDP-4-oxo-6-deoxy-D-glucose. dTDP-glucose <=> dTDP-4-oxo-6-deoxy-D-glucose + H2O (R06513, EC 4.2.1.46). Catalysed by dTDP-glucose 4,6-dehydratase: rfbB (HA039_23525).

This pathway is Acarbose and validamycin biosynthesis - Streptomyces liangshanensis.
KEGG pathway slia00525
Class: Metabolism > Biosynthesis of other secondary metabolites
